Lipid metabolism > lipid degradation > fatty acid degradation > alpha-oxidation
Punica granatum, MapMan bin assignment (PLAZA 5.0)

Identifier: 5.7.3.4
Parent bin: Lipid metabolism > lipid degradation > fatty acid degradation
Child terms with annotated genes: Lipid metabolism > lipid degradation > fatty acid degradation > alpha-oxidation > alpha dioxygenase (1)

Lipid metabolism > lipid degradation > fatty acid degradation > alpha-oxidation > alpha dioxygenase (1):
- PGR044G0960
